Streptomycin biosynthesis in Arabidopsis thaliana
Subsystem of Path2Models BMID000000140799, a genome-scale metabolic model of Arabidopsis thaliana. It holds 4 reactions and 14 genes.
The model assigns no subsystems; reactions are grouped by the KEGG pathway of their KEGG reaction, so a group may be only a fragment of its pathway. Arrows are two-way because the pipeline did not curate directions.

1. 1D-myo-inositol-3-phosphate lyase (isomerizing), EC 5.5.1.4
   beta-D-glucose 6-phosphate(2-) <-> 1D-myo-inositol 3-phosphate(2-)  (intracellular)
   Genes: MIPS2 or MIPS1 or MIPS3

2. 1D-myo-Inositol 3-phosphate phosphohydrolase, EC 3.1.3.25
   H2O + 1D-myo-inositol 3-phosphate(2-) <-> myo-inositol + phosphate  (intracellular)
   Genes: IMPL1 or VTC4

3. ATP:D-glucose 6-phosphotransferase, EC 2.7.1.1, 2.7.1.2
   H(+) + beta-D-glucose 6-phosphate(2-) + ADP <-> ATP + D-glucopyranose  (intracellular)
   Genes: HXK3 or HKL1 or HXK2 or ATHXK4 or HXK1 or HKL3

4. alpha-D-Glucose 1-phosphate 1,6-phosphomutase, EC 5.4.2.2, 5.4.2.5
   beta-D-glucose 6-phosphate(2-) <-> alpha-D-glucose 1-phosphate(2-)  (intracellular)
   Genes: PGM3 or PGM2 or PGM